Organism: Alkaliphilus peptidifermentans DSM 18978. Proteins placed by automatic annotation (unreviewed entries).

Member: galactokinase (EC 2.7.1.6). Genes: galK (SAMN03080606_04099, A0A1G5L716)
  alpha-D-galactose + ATP = alpha-D-galactose 1-phosphate + ADP + H(+) [RHEA:13553]
Member: UDP-glucose--hexose-1-phosphate uridylyltransferase (EC 2.7.7.12). Genes: galT (SAMN03080606_04097, A0A1G5L5U3)
  alpha-D-galactose 1-phosphate + UDP-alpha-D-glucose = alpha-D-glucose 1-phosphate + UDP-alpha-D-galactose [RHEA:13989]
Member: UDP-glucose 4-epimerase (EC 5.1.3.2). Genes: SAMN03080606_04098 (A0A1G5L5S8)
  UDP-alpha-D-glucose = UDP-alpha-D-galactose [RHEA:22168]

Pathway: galactose metabolism (carbohydrate metabolism) in Alkaliphilus peptidifermentans DSM 18978.
